A KEGG organism pathway
Organism: Streptomyces koelreuteriae (Prokaryotes > Bacteria > Actinomycetota > Streptomyces)
Projected from a reference pathway through KEGG orthologs, so not all of it need apply to this organism.

Reaction sequence 1:
(1) Phosphatidate => CDP-diacylglycerol. CTP + Phosphatidate <=> Diphosphate + CDP-diacylglycerol (R01799, EC 2.7.7.41). Catalysed by phosphatidate cytidylyltransferase: KJK29_09495.
(2) CDP-diacylglycerol => Phosphatidylserine. CDP-diacylglycerol + L-Serine <=> CMP + Phosphatidylserine (R01800, EC 2.7.8.8). Catalysed by CDP-diacylglycerol---serine O-phosphatidyltransferase: pssA (KJK29_05585).
(3) Phosphatidylserine => Phosphatidylethanolamine. Phosphatidylserine <=> Phosphatidylethanolamine + CO2 (R02055, EC 4.1.1.65). Catalysed by phosphatidylserine decarboxylase: KJK29_05580.

Further reactions:
1,2-Diacyl-sn-glycerol => Phosphatidate. ATP + 1,2-Diacyl-sn-glycerol <=> ADP + Phosphatidate (R02240, EC 2.7.1.107). Catalysed by diacylglycerol kinase (ATP): KJK29_31175.
Phosphatidylcholine => Choline phosphate + 1,2-Diacyl-sn-glycerol. Phosphatidylcholine + H2O <=> 1,2-Diacyl-sn-glycerol + Choline phosphate (R01312, EC 3.1.4.3). Catalysed by phospholipase C: KJK29_04560.
sn-Glycero-3-phosphocholine => sn-Glycerol 3-phosphate + Choline. sn-Glycero-3-phosphocholine + H2O <=> Choline + sn-Glycerol 3-phosphate (R01030, EC 3.1.4.46). Catalysed by glycerophosphoryl diester phosphodiesterase: KJK29_05265, KJK29_09325, KJK29_19220, KJK29_25080, KJK29_27410, KJK29_29220, KJK29_31515, KJK29_32270, KJK29_35205.
sn-Glycerol 3-phosphate <=> Glycerone phosphate. sn-Glycerol 3-phosphate + NAD+ <=> Glycerone phosphate + NADH + H+ (R00842, EC 1.1.1.94). Catalysed by glycerol-3-phosphate dehydrogenase (NAD(P)+): KJK29_09785.
1-Acyl-sn-glycerol 3-phosphate => Phosphatidate. Phosphatidate + CoA <=> 1-Acyl-sn-glycerol 3-phosphate + Acyl-CoA (R02241, EC 2.3.1.51). Catalysed by 1-acyl-sn-glycerol-3-phosphate acyltransferase: KJK29_28295, KJK29_30445, KJK29_31510, KJK29_33330.
Glycerone phosphate => sn-Glycerol 1-phosphate. sn-Glycerol 1-phosphate + NAD+ <=> Glycerone phosphate + NADH + H+ (R05679, EC 1.1.1.261). Catalysed by glycerol-1-phosphate dehydrogenase [NAD(P)+]: KJK29_04230.
Glycerone phosphate => sn-Glycerol 1-phosphate. sn-Glycerol 1-phosphate + NADP+ <=> Glycerone phosphate + NADPH + H+ (R05680, EC 1.1.1.261). Catalysed by glycerol-1-phosphate dehydrogenase [NAD(P)+]: KJK29_04230.
sn-Glycerol 3-phosphate <=> Glycerone phosphate. sn-Glycerol 3-phosphate + NADP+ <=> Glycerone phosphate + NADPH + H+ (R00844, EC 1.1.1.94). Catalysed by glycerol-3-phosphate dehydrogenase (NAD(P)+): KJK29_09785.
sn-Glycerol 3-phosphate <=> Glycerone phosphate. sn-Glycerol 3-phosphate + FAD <=> Glycerone phosphate + FADH2 (R00848, EC 1.1.5.3). Catalysed by glycerol-3-phosphate dehydrogenase: KJK29_13760, KJK29_31025.
Phosphatidylethanolamine => Ethanolamine phosphate + 1,2-Diacyl-sn-glycerol. Phosphatidylethanolamine + H2O <=> 1,2-Diacyl-sn-glycerol + Ethanolamine phosphate (R02052, EC 3.1.4.3). Catalysed by phospholipase C: KJK29_04560.
sn-Glycero-3-phosphoethanolamine => Ethanolamine + sn-Glycerol 3-phosphate. sn-Glycero-3-phosphoethanolamine + H2O <=> Ethanolamine + sn-Glycerol 3-phosphate (R01470, EC 3.1.4.46). Catalysed by glycerophosphoryl diester phosphodiesterase: KJK29_05265, KJK29_09325, KJK29_19220, KJK29_25080, KJK29_27410, KJK29_29220, KJK29_31515, KJK29_32270, KJK29_35205.
CDP-diacylglycerol => Phosphatidylglycerophosphate. CDP-diacylglycerol + sn-Glycerol 3-phosphate <=> CMP + Phosphatidylglycerophosphate (R01801, EC 2.7.8.5). Catalysed by CDP-diacylglycerol---glycerol-3-phosphate 3-phosphatidyltransferase: pgsA (KJK29_08940).
Phosphatidylglycerol => 1,2-Diacyl-sn-glycerol + 1,2-Diacyl-sn-glycerol. Phosphatidylglycerol + H2O <=> 1,2-Diacyl-sn-glycerol + sn-Glycerol 3-phosphate (R02027, EC 3.1.4.3). Catalysed by phospholipase C: KJK29_04560.
CDP-diacylglycerol + Phosphatidylglycerol => Cardiolipin. Phosphatidylglycerol + CDP-diacylglycerol <=> Cardiolipin + CMP (R02030, EC 2.7.8.41). Catalysed by cardiolipin synthase (CMP-forming): KJK29_32515.
Phosphatidylglycerol => Cardiolipin. 2 Phosphatidylglycerol <=> Cardiolipin + Glycerol (R07390, EC 2.7.8.-). Catalysed by cardiolipin synthase A/B: KJK29_03030.

The pathway described above: Glycerophospholipid metabolism - Streptomyces koelreuteriae
KEGG pathway skg00564
Class: Metabolism > Lipid metabolism

Modules complete in this genome:
Phosphatidylethanolamine (PE) biosynthesis, PA => PS => PE (M00093)
